Organism: Nanoarchaeum equitans Kin4-M, genome GCA_000008085.1 (Other_Archaea); 1 of 16 orthologous groups of one pathway present.

- RsmB, 16S rRNA C967 or C1407 C5-methylase, RsmB/RsmF family (COG0144; EC 2.1.1.176): NEQ295 (AAR39143.1, 290 aa), NEQ536 (AAR39377.1, 332 aa)
  cytidine(967) in 16S rRNA + S-adenosyl-L-methionine = 5-methylcytidine(967) in 16S rRNA + S-adenosyl-L-homocysteine + H(+)
Not found in this genome: RsmA (COG0030), RsmC (COG2813), RsmD (COG0742), RsmE (COG1385), RsmG (COG0357), RmsH (COG0275), RsmI (COG0313), RimM (COG0806), RsuA (COG1187), IMP4 (COG2136), Nop10 (COG2260), YbeY (COG0319), Tsr3 (COG2042), GAR1 (COG3277), RlmE (COG0293)

Pathway or system: 16S rRNA modification.
